# Riboflavin metabolism - Truepera radiovictrix
KEGG pathway tra00740
Organism: Truepera radiovictrix (Prokaryotes > Bacteria > Deinococcota > Truepera)
Projected from a reference pathway through KEGG orthologs, so not all of it need apply to this organism.
Class: Metabolism > Metabolism of cofactors and vitamins

## Riboflavin biosynthesis, plants and bacteria, GTP => riboflavin/FMN/FAD (module M00125, partly present)
1) GTP => 2,5-Diamino-6-(5-phospho-D-ribosylamino)pyrimidin-4(3H)-one. GTP + 4 H2O <=> Formate + 2,5-Diamino-6-(5-phospho-D-ribosylamino)pyrimidin-4(3H)-one + 2 Orthophosphate (R00425, EC 3.5.4.25). Catalysed by 3,4-dihydroxy 2-butanone 4-phosphate synthase / GTP cyclohydrolase II: Trad_0268.
2) 2,5-Diamino-6-(5-phospho-D-ribosylamino)pyrimidin-4(3H)-one => 5-Amino-6-(5'-phosphoribosylamino)uracil. 2,5-Diamino-6-(5-phospho-D-ribosylamino)pyrimidin-4(3H)-one + H2O <=> 5-Amino-6-(5'-phosphoribosylamino)uracil + Ammonia (R03459, EC 3.5.4.26). Catalysed by diaminohydroxyphosphoribosylaminopyrimidine deaminase / 5-amino-6-(5-phosphoribosylamino)uracil reductase: Trad_0270.
3) 5-Amino-6-(5'-phosphoribosylamino)uracil => 5-Amino-6-(5'-phospho-D-ribitylamino)uracil. 5-Amino-6-(5'-phospho-D-ribitylamino)uracil + NADP+ <=> 5-Amino-6-(5'-phosphoribosylamino)uracil + NADPH + H+ (R03458, EC 1.1.1.193). Catalysed by diaminohydroxyphosphoribosylaminopyrimidine deaminase / 5-amino-6-(5-phosphoribosylamino)uracil reductase: Trad_0270.
4) 5-Amino-6-(5'-phospho-D-ribitylamino)uracil => 5-Amino-6-(1-D-ribitylamino)uracil. Reaction R07280. No gene is listed for this step.
5) New starting compound: D-Ribulose 5-phosphate => L-3,4-Dihydroxybutan-2-one 4-phosphate. D-Ribulose 5-phosphate <=> L-3,4-Dihydroxybutan-2-one 4-phosphate + Formate (R07281, EC 4.1.99.12). Catalysed by 3,4-dihydroxy 2-butanone 4-phosphate synthase / GTP cyclohydrolase II: Trad_0268.
6) 5-Amino-6-(1-D-ribitylamino)uracil + L-3,4-Dihydroxybutan-2-one 4-phosphate => 6,7-Dimethyl-8-(D-ribityl)lumazine. 5-Amino-6-(1-D-ribitylamino)uracil + L-3,4-Dihydroxybutan-2-one 4-phosphate <=> 6,7-Dimethyl-8-(D-ribityl)lumazine + 2 H2O + Orthophosphate (R04457, EC 2.5.1.78). Catalysed by 6,7-dimethyl-8-ribityllumazine synthase: Trad_2573.
7) 6,7-Dimethyl-8-(D-ribityl)lumazine => Riboflavin. 2 6,7-Dimethyl-8-(D-ribityl)lumazine <=> Riboflavin + 5-Amino-6-(1-D-ribitylamino)uracil (R00066, EC 2.5.1.9). Catalysed by riboflavin synthase: Trad_0269.
8) Riboflavin => FMN. ATP + Riboflavin <=> ADP + FMN (R00549, EC 2.7.1.26). Catalysed by riboflavin kinase / FMN adenylyltransferase: Trad_1613.
9) FMN => FAD. ATP + FMN <=> Diphosphate + FAD (R00161, EC 2.7.7.2). Catalysed by riboflavin kinase / FMN adenylyltransferase: Trad_1613.

## Further reactions
  Dimethylallyl phosphate + Reduced FMN => Prenylated FMNH2. Dimethylallyl phosphate + Reduced FMN <=> Prenylated FMNH2 + Orthophosphate (R11225, EC 2.5.1.129). Catalysed by flavin prenyltransferase: Trad_0982.
  Dimethylallyl diphosphate => Dimethylallyl phosphate. Dimethylallyl diphosphate + H2O <=> Dimethylallyl phosphate + Orthophosphate (R12896, EC 3.6.1.-). Catalysed by ADP-ribose diphosphatase: Trad_1612.

## Compounds on the reference map, across all species
FAD; GTP; FMN; D-Ribulose 5-phosphate; Dimethylallyl diphosphate; Riboflavin; Ribitol; Reduced riboflavin; 5-Amino-6-(5'-phosphoribosylamino)uracil; 2,5-Diamino-6-(5-phospho-D-ribosylamino)pyrimidin-4(3H)-one; FADH2; Prenol; Lumichrome; Reduced FMN; Dimethylbenzimidazole; 6,7-Dimethyl-8-(D-ribityl)lumazine; 5-Amino-6-(5'-phospho-D-ribitylamino)uracil; 5-Amino-6-(1-D-ribitylamino)uracil; 7-Hydroxy-6-methyl-8-ribityllumazine; L-3,4-Dihydroxybutan-2-one 4-phosphate; 2-Amino-5-formylamino-6-(5-phospho-D-ribosylamino)pyrimidin-4(3H)-one; 2,5-Diamino-6-(5-phospho-D-ribitylamino)pyrimidin-4(3H)-one; Dimethylallyl phosphate; Prenylated FMNH2

## Related pathways
  Pentose phosphate pathway; Pentose and glucuronate interconversions; Purine metabolism; Porphyrin metabolism; Terpenoid backbone biosynthesis
